Organism: Mycobacterium nebraskense. Proteins placed by automatic annotation (unreviewed entries).

Sub-pathway: 2-oxobutanoate from L-threonine
Step 1 of 1: threonine ammonia-lyase (EC 4.3.1.19). Genes: ilvA (AWC17_10675, A0A0F5ND01)
  L-threonine = 2-oxobutanoate + NH4(+) [RHEA:22108]

Sub-pathway: L-isoleucine from 2-oxobutanoate
Step 1 of 4: acetolactate synthase (EC 2.2.1.6). Genes: AWC17_27180 (A0A0F5NBN2), AWC17_12510 (A0A0F5NC17), AWC17_12505 (A0A0F5NCB8), AWC17_28040 (A0A0F5NE29), AWC17_21175 (A0A1X1YQE3), AWC17_16680 (A0A1X1YX86), AWC17_24005 (A0A1X2A0M6), AWC17_24060 (A0A1X2A0S6)
  2 pyruvate + H(+) = (2S)-2-acetolactate + CO2 [RHEA:25249]
Step 2 of 4: ketol-acid reductoisomerase (NADP(+)) (EC 1.1.1.86); ketol-acid reductoisomerase [NAD(P)(+)] (EC 1.1.1.383). Genes: ilvC (AWC17_12515, A0A0F5NCI7)
  (2R)-2,3-dihydroxy-3-methylbutanoate + NADP(+) = (2S)-2-acetolactate + NADPH + H(+) [RHEA:22068]
  (2R,3R)-2,3-dihydroxy-3-methylpentanoate + NADP(+) = (S)-2-ethyl-2-hydroxy-3-oxobutanoate + NADPH + H(+) [RHEA:13493]
Step 3 of 4: dihydroxy-acid dehydratase (EC 4.2.1.9). Genes: ilvD (AWC17_27435, A0A1X1ZW41)
  (2R,3R)-2,3-dihydroxy-3-methylpentanoate = (S)-3-methyl-2-oxopentanoate + H2O [RHEA:27694]
  (2R)-2,3-dihydroxy-3-methylbutanoate = 3-methyl-2-oxobutanoate + H2O [RHEA:24809]
Step 4 of 4: branched-chain-amino-acid transaminase (EC 2.6.1.42). Genes: AWC17_02410 (A0A1X1ZPA7)
  L-isoleucine + 2-oxoglutarate = (S)-3-methyl-2-oxopentanoate + L-glutamate [RHEA:24801]
  L-valine + 2-oxoglutarate = 3-methyl-2-oxobutanoate + L-glutamate [RHEA:24813]
  L-leucine + 2-oxoglutarate = 4-methyl-2-oxopentanoate + L-glutamate [RHEA:18321]

Pathway: L-isoleucine biosynthesis (amino-acid biosynthesis) in Mycobacterium nebraskense.
